RNA processing > organelle machinery > RNA modification > C-to-U RNA editing > PPR-type RNA editing factor activities > RNA editing factor (PGN)
Beta vulgaris subsp. vulgaris, MapMan bin assignment (MapMan store resource 534)

Identifier: 16.6.2.2.4.64
Parent bin: RNA processing > organelle machinery > RNA modification > C-to-U RNA editing > PPR-type RNA editing factor activities

Genes assigned to this bin (1):
- bv4_080060_uper
